PHAs Metabolism in Ketogulonicigenium vulgare WSH 001
Subsystem of EMBL GEMs Ketogulonicigenium vulgare WSH 001, a genome-scale metabolic model of Ketogulonicigenium vulgare WSH 001. It holds 10 reactions and 1 gene.
The model file names no subsystems; reactions are grouped by the subsystem or pathway that their identifiers have in BiGG, VMH, KEGG or MetaCyc, so a group may be only a fragment of its pathway.

- (R)-3-Hydroxydecanoyl-[acyl-carrier protein] + CoA <-> Acyl carrier protein + (R)-Hydroxydecanoyl-CoA in the cytosol. 3 Hydroxyacyl ACPCoA Transacylase, no gene assigned.
- (R)-3-Hydroxydodecanoyl-[acyl-carrier protein] + CoA <-> Acyl carrier protein + (R)-3-Hydroxydodecanoyl-CoA in the cytosol. 3 Hydroxyacyl ACPCoA Transacylase, no gene assigned.
- (R)-3-Hydroxytetradecanoyl-[acyl-carrier protein] + CoA <-> Acyl carrier protein + (R)-3-hydroxytetradecanoyl-coa in the cytosol. 3 Hydroxyacyl ACPCoA Transacylase, no gene assigned.
- (R)-3-Hydroxyhexanoyl-[acyl-carrier protein] + CoA <-> Acyl carrier protein + (R)-Hydroxyhexanoyl-CoA in the cytosol. 3 Hydroxyacyl ACPCoA Transacylase, no gene assigned.
- (R)-3-Hydroxyoctanoyl-[acyl-carrier protein] + CoA <-> Acyl carrier protein + (R)-Hydroxyoctanoyl-CoA in the cytosol. 3 Hydroxyacyl ACPCoA Transacylase, no gene assigned.
- 3-Oxooctanoyl-CoA + H+ + NADPH <-> NADP+ + (R)-Hydroxyoctanoyl-CoA in the cytosol. 3R  3 Hydroxyacyl CoANADP oxidoreductase (EC 1.1.1.36), encoded by YP_005794479.1.
- 3-Oxohexanoyl-CoA + H+ + NADPH <-> NADP+ + (R)-Hydroxyhexanoyl-CoA in the cytosol. 3R  3 Hydroxyacyl CoANADP oxidoreductase (EC 1.1.1.36), encoded by YP_005794479.1.
- 3-Oxotetradecanoyl-CoA + H+ + NADPH <-> NADP+ + (R)-3-hydroxytetradecanoyl-coa in the cytosol. 3R  3 Hydroxyacyl CoANADP oxidoreductase (EC 1.1.1.36), encoded by YP_005794479.1.
- 3-Oxododecanoyl-CoA + H+ + NADPH <-> NADP+ + (R)-3-Hydroxydodecanoyl-CoA in the cytosol. R  Hydroxyacyl CoANADP oxidoreductase, encoded by YP_005794479.1.
- 3-Oxodecanoyl-CoA + H+ + NADPH <-> NADP+ + (R)-Hydroxydecanoyl-CoA in the cytosol. 3R  3 Hydroxyacyl CoANADP oxidoreductase (EC 1.1.1.36), encoded by YP_005794479.1.